GMP biosynthesis in Aquabacter spiritensis

Class: Purine metabolism. Proteins placed by automatic annotation (unreviewed entries).

Sub-pathway: GMP from XMP (L-Gln route)
Step 1 of 1: GMP synthase (glutamine-hydrolyzing) (EC 6.3.5.2). Genes: guaA (EDC64_101353, A0A4R3M3K7)
  XMP + L-glutamine + ATP + H2O = GMP + L-glutamate + AMP + diphosphate + 2 H(+) [RHEA:11680]
